Polypeptide chain elongation in Chlamydomonas reinhardtii

Class: Protein biosynthesis. Proteins placed by automatic annotation (unreviewed entries).

Member. Genes: CHLRE_04g222700v5 (A8ISZ1), CHLRE_14g615950v5 (A0A2K3CXL2)
  ATP + H2O = ADP + phosphate + H(+) [RHEA:13065]
Other members. Genes: CHLRE_16g691000v5 (A0A2K3CSJ6), CHLRE_02g076250v5 (A0A2K3E076)
